# Photosynthesis > calvin cycle > ribulose-1,5-bisphosphat carboxylase/oxygenase (RuBisCo) activity > RuBisCo dimer > large subunit

Organism: Cyanidioschyzon merolae
Source: MapMan bin assignment (Mercator4 X4, Ensembl Plants 39)

Genes assigned to this bin (1):
- rbcL (RuBisCO large subunit)

Identifier: 1.2.1.1.1
Parent bin: Photosynthesis > calvin cycle > ribulose-1,5-bisphosphat carboxylase/oxygenase (RuBisCo) activity > RuBisCo dimer
